Gluconeogenesis in Sulfitobacter donghicola DSW-25 = KCTC 12864 = JCM 14565

Class: Carbohydrate biosynthesis. Proteins placed by automatic annotation (unreviewed entries).

Member: glucose-6-phosphate isomerase (EC 5.3.1.9). Genes: pgi (DSW25_15250, A0A073IST0)
  alpha-D-glucose 6-phosphate = beta-D-fructose 6-phosphate [RHEA:11816]
Member: triose-phosphate isomerase (EC 5.3.1.1). Genes: tpiA (DSW25_08765, A0A073IL11)
  D-glyceraldehyde 3-phosphate = dihydroxyacetone phosphate [RHEA:18585]
Member: phosphoenolpyruvate carboxykinase (ATP) (EC 4.1.1.49). Genes: pckA (DSW25_03730, A0A073J071)
  oxaloacetate + ATP = phosphoenolpyruvate + ADP + CO2 [RHEA:18617]
Member: pyruvate carboxylase (EC 6.4.1.1). Genes: DSW25_10015 (A0A073IG68)
  hydrogencarbonate + pyruvate + ATP = oxaloacetate + ADP + phosphate + H(+) [RHEA:20844]
